MapMan bin: Cellular respiration > oxidative phosphorylation > NADH dehydrogenase complex > non-core modules > component NDUFC1/KFYI
Species: Zea mays
Database: MapMan bin assignment (MapMan store resource 537)
Identifier: 2.4.1.4.6
Parent bin: Cellular respiration > oxidative phosphorylation > NADH dehydrogenase complex > non-core modules

Genes assigned to this bin (2):
- LOC100275447 (uncharacterized LOC100275447)
- LOC100303970 (uncharacterized LOC100303970)
